Dimethylallyl diphosphate biosynthesis in Paracoccus aminovorans

Class: Isoprenoid biosynthesis. Proteins placed by automatic annotation (unreviewed entries).

Sub-pathway: dimethylallyl diphosphate from (2E)-4-hydroxy-3-methylbutenyl diphosphate
Step 1 of 1: 4-hydroxy-3-methylbut-2-enyl diphosphate reductase (EC 1.17.7.4). Genes: ispH (SAMN04488021_13528, A0A1I3D268)
  isopentenyl diphosphate + 2 oxidized [2Fe-2S]-[ferredoxin] + H2O = (2E)-4-hydroxy-3-methylbut-2-enyl diphosphate + 2 reduced [2Fe-2S]-[ferredoxin] + 2 H(+) [RHEA:24488]
  dimethylallyl diphosphate + 2 oxidized [2Fe-2S]-[ferredoxin] + H2O = (2E)-4-hydroxy-3-methylbut-2-enyl diphosphate + 2 reduced [2Fe-2S]-[ferredoxin] + 2 H(+) [RHEA:24825]
